Pathway: Sphingolipid metabolism - Flavobacterium bizetiae
KEGG pathway fbi00600
Organism: Flavobacterium bizetiae (Prokaryotes > Bacteria > Bacteroidota > Flavobacterium)
Derived from the reference map by orthology, which does not show that the pathway is active here.
Class: Metabolism > Lipid metabolism

Reactions:
* 3-Dehydrosphinganine => Sphinganine. Sphinganine + NADP+ <=> 3-Dehydrosphinganine + NADPH + H+ (R02978, EC 1.1.1.102). Catalysed by 3-dehydrosphinganine reductase: L0669_20365.
* Digalactosylceramide => Galactosylceramide. Digalactosylceramide + H2O <=> Galactosylceramide + D-Galactose (R04019, EC 3.2.1.22). Catalysed by alpha-galactosidase: L0669_14710, L0669_14720, L0669_15300, L0669_17835, L0669_23015.
* Sulfatide => Galactosylceramide. Sulfatide + H2O <=> Galactosylceramide + Sulfate (R04856, EC 3.1.6.1). Catalysed by arylsulfatase: L0669_05890, L0669_09525.
* Glucosylceramide => N-Acylsphingosine. Glucosylceramide + H2O <=> D-Glucose + N-Acylsphingosine (R01498, EC 3.2.1.45). Catalysed by glucosylceramidase: L0669_08075, L0669_08080, L0669_08085, L0669_08095, L0669_10000.
* Lactosylceramide => Glucosylceramide. Lactosylceramide + H2O <=> Glucosylceramide + D-Galactose (R03355, EC 3.2.1.23). Catalysed by beta-galactosidase: L0669_03960, L0669_14445, L0669_18650, L0669_18745, L0669_20630.
* Gangliotriaosylceramide-II3 sulfate => Lactosylceramide sulfate. Gangliotriaosylceramide-II3 sulfate + H2O <=> Lactosylceramide sulfate + N-Acetyl-D-galactosamine (R12963, EC 3.2.1.52). Catalysed by hexosaminidase: L0669_03380, L0669_20300, L0669_22055.
* Globoside => alpha-D-Galactosyl-(1->4)-beta-D-galactosyl-(1->4)-beta-D-glucosyl-(1<->1)-ceramide. alpha-D-Galactosyl-(1->4)-beta-D-galactosyl-(1->4)-beta-D-glucosyl-(1<->1)-ceramide + N-Acetyl-D-galactosamine <=> Globoside + H2O (R04184, EC 3.2.1.52). Catalysed by hexosaminidase: L0669_03380, L0669_20300, L0669_22055.
* alpha-D-Galactosyl-(1->4)-beta-D-galactosyl-(1->4)-beta-D-glucosyl-(1<->1)-ceramide => Lactosylceramide. alpha-D-Galactosyl-(1->4)-beta-D-galactosyl-(1->4)-beta-D-glucosyl-(1<->1)-ceramide + H2O <=> D-Galactose + Lactosylceramide (R03618, EC 3.2.1.22). Catalysed by alpha-galactosidase: L0669_14710, L0669_14720, L0669_15300, L0669_17835, L0669_23015.
* N-Acetyl-D-galactosaminyl-(N-acetylneuraminyl)-D-galactosyl-D-glucosylceramide => GM3. N-Acetyl-D-galactosaminyl-(N-acetylneuraminyl)-D-galactosyl-D-glucosylceramide + H2O <=> GM3 + N-Acetyl-D-galactosamine (R04586, EC 3.2.1.52). Catalysed by hexosaminidase: L0669_03380, L0669_20300, L0669_22055.
* GA2 => Lactosylceramide. GA2 + H2O <=> Lactosylceramide + N-Acetyl-D-galactosamine (R03492, EC 3.2.1.52). Catalysed by hexosaminidase: L0669_03380, L0669_20300, L0669_22055.
* D-Glucosylsphingosine => Sphingosine. D-Glucosylsphingosine + H2O <=> D-Glucose + Sphingosine (R13178, EC 3.2.1.45). Catalysed by glucosylceramidase: L0669_08075, L0669_08080, L0669_08085, L0669_08095, L0669_10000.
